Glycerolipid metabolism in Bacillus daliensis CGMCC 1 10369
Subsystem of EMBL GEMs Bacillus daliensis CGMCC 1 10369, a genome-scale metabolic model of Bacillus daliensis CGMCC 1 10369. It holds 3 reactions and 7 genes.
The model file names no subsystems; reactions are grouped by the subsystem or pathway that their identifiers have in BiGG, VMH, KEGG or MetaCyc, so a group may be only a fragment of its pathway.

reaction | equation | compartment | EC | gene rule | PMID
ALCD19y: Alcohol dehydrogenase  glycerol  NADP | D-Glyceraldehyde + H+ + NADPH => Glycerol + NADP+ | cytosol | 1.1.1.72 | WP_090840924.1 or WP_090842645.1 | -
DHAK: Dihydroxyacetone kinase | ATP + Dihydroxyacetone => ADP + Dihydroxyacetone phosphate + H+ | cytosol | 2.7.1.29 | WP_090841553.1 or WP_090842325.1 | -
GLYALDDr: D-Glyceraldehyde dehydrogenase | D-Glyceraldehyde + H2O + NAD+ => (R)-Glycerate + 2 H+ + NADH | cytosol | 1.2.1.3 | WP_090842041.1 or WP_090842888.1 or WP_090843795.1 | -